Mannose degradation

Organism: Prunus avium
Source: Plant Reactome R-PAV-1119595; GO: mannose catabolic process (GO:0019309)

Inferred computationally, by protein orthology, from the curated rice pathway; names of forms and residue numbers follow that pathway's proteins.

Part of: Carbohydrate metabolism

Steps in order:

1. Mannokinase
Inputs: Man + ATP
Outputs: Man6P + ADP
Compartment: cytosol
Enzyme or catalyst: HKL1, mannokinase activity (EC 2.7.1.7)
Where:
  Man = D-mannopyranose
  Man6P = D-mannopyranose 6-phosphate(2-)
Next: step 2
Leads on, in another pathway, to: Conversion of M6P to M1P (in GDP-mannose metabolism); Conversion of F6P to M6P (in GDP-mannose metabolism)

2. mannose-6-phosphate->fructose-6-phosphate
Inputs: Man6P
Outputs: Fru(6)P
Compartment: cytosol
Where:
  Fru(6)P = beta-D-fructofuranose 6-phosphate(2-)

Genes (1): HKL1